Vitamin B12 metabolism in Campylobacter upsaliensis RM3195
Subsystem of AGORA2 Campylobacter upsaliensis RM3195, a genome-scale metabolic model of Campylobacter upsaliensis RM3195, version 2.01. It holds 12 reactions and 3 genes.

- adenosyl-cobyric acid + 1-Aminopropan-2-ol <-> Adenosyl cobinamide + Water in the cytosol. adenosylcobinamide amidohydrolase (EC 3.5.1.90), encoded by WP_004275529.1. MetaNetX MNXR81558.
- Adenosyl cobinamide + ATP -> Adenosyl cobinamide phosphate + ADP + proton in the cytosol. Adenosyl cobinamide kinase (EC 2.7.1.156), no gene assigned. MetaNetX MNXR81559.
- Adenosyl cobinamide phosphate + GTP + proton -> Adenosine-GDP-cobinamide + Diphosphate in the cytosol. Adenosyl cobinamide phosphate guanyltransferase (EC 2.7.1.156), no gene assigned. MetaNetX MNXR356.
- Adenosine-GDP-cobinamide + N1-(alpha-D-ribosyl)-5,6-dimethylbenzimidazole -> Adenosylcobalamin + GMP + proton in the cytosol. Adenosylcobalamin 5-phosphate synthase (EC 3.1.3.73), no gene assigned. MetaNetX MNXR81563.
- ATP + Cobinamide + proton <-> Adenosyl cobinamide + triphosphate(5-) in the cytosol. Cobinamide adenyltransferase (EC 2.5.1.17), no gene assigned. MetaNetX MNXR81868.
- cobalt-precorrin 8 <-> Cobyrinate in the cytosol. precorrin-8X methylmutase (EC 5.4.1.2), encoded by CUP_RS04600. MetaNetX MNXR82041.
- 2 S-Adenosyl-L-methionine + Coproporphyrinogen III -> 2 Carbon dioxide + 2 5-Deoxyadenosine + 2 L-methionine + Protoporphyrinogen IX in the cytosol. Oxygen Independent coproporphyrinogen-III oxidase (EC 1.3.99.22), encoded by CUP_RS07365. MetaNetX MNXR1273.
- proton + Precorrin 8 -> Hydrogenobyrinate in the cytosol. precorrin-8X methylmutase (EC 5.4.1.2), encoded by CUP_RS04600. MetaNetX MNXR83577.
- N1-(5-Phospho-alpha-D-ribosyl)-5,6-dimethylbenzimidazole + Water -> hydrogenphosphate + N1-(alpha-D-ribosyl)-5,6-dimethylbenzimidazole in the cytosol. alpha-ribazole 5-phosphate phosphatase (EC 3.1.3.-), no gene assigned. MetaNetX MNXR4671.
- 2 S-Adenosyl-L-methionine + Uroporphyrinogen III -> 2 S-Adenosyl-L-homocysteine + dihydrosirohydrochlorin + proton in the cytosol. uroporphyrinogen methyltransferase (EC 2.1.1.107), no gene assigned. MetaNetX MNXR5286.
- dihydrosirohydrochlorin + Nicotinamide adenine dinucleotide -> proton + Nicotinamide adenine dinucleotide - reduced + sirohydrochlorin in the cytosol. sirohydrochlorin dehydrogenase (NAD) (EC 1.3.1.76, 2.1.1.107), no gene assigned. MetaNetX MNXR69898.
- Fe2+ + sirohydrochlorin -> 3 proton + Siroheme in the cytosol. sirohydrochlorin ferrochelatase (EC 2.1.1.107, 1.3.1.76, 4.99.1.4), no gene assigned. MetaNetX MNXR69900.